Organism: Arenimonas caeni. Proteins placed by automatic annotation (unreviewed entries).

Sub-pathway: L-homocysteine from S-adenosyl-L-homocysteine
Step 1 of 1: adenosylhomocysteinase (EC 3.13.2.1). Genes: ahcY (C6N40_05205, A0A2P6MAN3)
  S-adenosyl-L-homocysteine + H2O = L-homocysteine + adenosine [RHEA:21708]

Pathway: L-homocysteine biosynthesis (amino-acid biosynthesis) in Arenimonas caeni.
